Organism: Laccaria amethystina LaAM-08-1. Proteins placed by automatic annotation (unreviewed entries).

Other members. Genes: K443DRAFT_678774 (A0A0C9XTF0)

Pathway: L-lysine degradation via saccharopine pathway (amino-acid degradation) in Laccaria amethystina LaAM-08-1.
